Pathway: Histidine metabolism - Caballeronia insecticola
KEGG pathway buo00340
Organism: Caballeronia insecticola (Prokaryotes > Bacteria > Betaproteobacteria > Caballeronia)
Derived from the reference map by orthology, which does not show that the pathway is active here.
Class: Metabolism > Amino acid metabolism

## Histidine biosynthesis, PRPP => histidine (module M00026, complete in this genome)
1) 5-Phospho-alpha-D-ribose 1-diphosphate <=> 1-(5-Phospho-D-ribosyl)-ATP. 1-(5-Phospho-D-ribosyl)-ATP + Diphosphate <=> ATP + 5-Phospho-alpha-D-ribose 1-diphosphate (R01071, EC 2.4.2.17). Catalysed by ATP phosphoribosyltransferase: hisG (BRPE64_ACDS25080); ATP phosphoribosyltransferase regulatory subunit: BRPE64_ACDS15780.
2) 1-(5-Phospho-D-ribosyl)-ATP => Phosphoribosyl-AMP. 1-(5-Phospho-D-ribosyl)-ATP + H2O <=> Phosphoribosyl-AMP + Diphosphate (R04035, EC 3.6.1.31). Catalysed by phosphoribosyl-ATP pyrophosphohydrolase: BRPE64_ACDS24990.
3) Phosphoribosyl-AMP => 5-(5-Phospho-D-ribosylaminoformimino)-1-(5-phosphoribosyl)-imidazole-4-carboxamide. Phosphoribosyl-AMP + H2O <=> 5-(5-Phospho-D-ribosylaminoformimino)-1-(5-phosphoribosyl)-imidazole-4-carboxamide (R04037, EC 3.5.4.19). Catalysed by phosphoribosyl-AMP cyclohydrolase: hisI (BRPE64_ACDS25000).
4) 5-(5-Phospho-D-ribosylaminoformimino)-1-(5-phosphoribosyl)-imidazole-4-carboxamide <=> N-(5'-Phospho-D-1'-ribulosylformimino)-5-amino-1-(5''-phospho-D-ribosyl)-4-imidazolecarboxamide (R04640, EC 5.3.1.16). Catalysed by phosphoribosylformimino-5-aminoimidazole carboxamide ribotide isomerase: hisA (BRPE64_ACDS25020), BRPE64_BCDS01330.
5) N-(5'-Phospho-D-1'-ribulosylformimino)-5-amino-1-(5''-phospho-D-ribosyl)-4-imidazolecarboxamide => D-erythro-1-(Imidazol-4-yl)glycerol 3-phosphate. N-(5'-Phospho-D-1'-ribulosylformimino)-5-amino-1-(5''-phospho-D-ribosyl)-4-imidazolecarboxamide + L-Glutamine <=> D-erythro-1-(Imidazol-4-yl)glycerol 3-phosphate + 1-(5'-Phosphoribosyl)-5-amino-4-imidazolecarboxamide + L-Glutamate (R04558, EC 4.3.2.10). Catalysed by imidazole glycerol-phosphate synthase subunit HisF: hisF (BRPE64_ACDS25010); imidazole glycerol-phosphate synthase subunit HisH: hisH (BRPE64_ACDS25030).
6) D-erythro-1-(Imidazol-4-yl)glycerol 3-phosphate => 3-(Imidazol-4-yl)-2-oxopropyl phosphate. D-erythro-1-(Imidazol-4-yl)glycerol 3-phosphate <=> 3-(Imidazol-4-yl)-2-oxopropyl phosphate + H2O (R03457, EC 4.2.1.19). Catalysed by imidazoleglycerol-phosphate dehydratase: hisB (BRPE64_ACDS25050).
7) 3-(Imidazol-4-yl)-2-oxopropyl phosphate <=> L-Histidinol phosphate. L-Histidinol phosphate + 2-Oxoglutarate <=> 3-(Imidazol-4-yl)-2-oxopropyl phosphate + L-Glutamate (R03243, EC 2.6.1.9). Catalysed by histidinol-phosphate aminotransferase: BRPE64_ACDS02390, BRPE64_ACDS25060.
8) L-Histidinol phosphate => L-Histidinol. L-Histidinol phosphate + H2O <=> L-Histidinol + Orthophosphate (R03013, EC 3.1.3.15). Catalysed by histidinol-phosphatase: BRPE64_ACDS04480.
9) L-Histidinol => L-Histidinal. L-Histidinol + NAD+ <=> L-Histidinal + NADH + H+ (R03012, EC 1.1.1.23). Catalysed by histidinol dehydrogenase: BRPE64_ACDS25070.
10) L-Histidinal => L-Histidine. L-Histidinal + H2O + NAD+ <=> L-Histidine + NADH + H+ (R01163, EC 1.1.1.23). Catalysed by histidinol dehydrogenase: BRPE64_ACDS25070.

## Histidine degradation, histidine => N-formiminoglutamate => glutamate (module M00045, complete in this genome)
1) L-Histidine => Urocanate. L-Histidine <=> Urocanate + Ammonia (R01168, EC 4.3.1.3). Catalysed by histidine ammonia-lyase: BRPE64_BCDS04040, BRPE64_DCDS06300, BRPE64_ECDS02420.
2) Urocanate => 4-Imidazolone-5-propanoate. 4-Imidazolone-5-propanoate <=> Urocanate + H2O (R02914, EC 4.2.1.49). Catalysed by urocanate hydratase: BRPE64_BCDS03830.
3) 4-Imidazolone-5-propanoate => N-Formimino-L-glutamate. 4-Imidazolone-5-propanoate + H2O <=> N-Formimino-L-glutamate (R02288, EC 3.5.2.7). Catalysed by imidazolonepropionase: BRPE64_BCDS03840.
4) N-Formimino-L-glutamate => N-Formyl-L-glutamate. N-Formimino-L-glutamate + H2O <=> N-Formyl-L-glutamate + Ammonia (R02286, EC 3.5.3.13). Catalysed by formimidoylglutamate deiminase: BRPE64_BCDS04070, BRPE64_CCDS05730.
5) N-Formyl-L-glutamate => L-Glutamate. N-Formyl-L-glutamate + H2O <=> Formate + L-Glutamate (R00525, EC 3.5.1.68). Catalysed by N-formylglutamate deformylase: BRPE64_BCDS04080, BRPE64_CCDS05740.

## Further reactions
  L-Glutamate + L-Cysteine => gamma-L-Glutamyl-L-cysteine. ATP + L-Glutamate + L-Cysteine <=> ADP + Orthophosphate + gamma-L-Glutamyl-L-cysteine (R00894, EC 6.3.2.2). Catalysed by glutamate---cysteine ligase: BRPE64_ACDS01890, gshA (BRPE64_ACDS28260).
  L-Histidine => Hercynine. L-Histidine + 3 S-Adenosyl-L-methionine + H+ <=> Hercynine + 3 S-Adenosyl-L-homocysteine (R01169, EC 2.1.1.44). Catalysed by L-histidine Nalpha-methyltransferase: BRPE64_BCDS01040.
  Imidazole-4-acetaldehyde => Imidazole-4-acetate. Imidazole-4-acetaldehyde + NAD+ + H2O <=> Imidazole-4-acetate + NADH + H+ (R04065, EC 1.2.1.3). Catalysed by aldehyde dehydrogenase (NAD+): BRPE64_ACDS21080, BRPE64_BCDS02370, BRPE64_BCDS07470, BRPE64_CCDS00220, BRPE64_CCDS06450, BRPE64_CCDS07480, BRPE64_DCDS05660, BRPE64_DCDS06590.

## Modules complete in this genome
  Histidine biosynthesis, PRPP => histidine (M00026)
  Histidine degradation, histidine => N-formiminoglutamate => glutamate (M00045)
